Dioxin degradation - Cytobacillus gottheilii
KEGG pathway cgot00621
Organism: Cytobacillus gottheilii (Prokaryotes > Bacteria > Bacilli > Cytobacillus)
Projected from a reference pathway through KEGG orthologs, so not all of it need apply to this organism.
Only part of this genome's gene assignments is listed here.
Class: Metabolism > Xenobiotics biodegradation and metabolism

## Reactions
* 2-Hydroxymuconate <=> gamma-Oxalocrotonate (R03966, EC 5.3.2.6). Catalysed by 4-oxalocrotonate tautomerase: J1899_21155.
